Cagra.1671s0259 targets
Capsella grandiflora, PlantRegMap

Method: promoter scan with the factor's binding motif, no further support

Genes with the motif in their promoter (412):
Cagra.0007s0025, Cagra.0007s0043, Cagra.0007s0044, Cagra.0007s0046, Cagra.0026s0024, Cagra.0050s0006, Cagra.0050s0074, Cagra.0050s0075, Cagra.0050s0122, Cagra.0050s0125, Cagra.0068s0005, Cagra.0068s0013, Cagra.0081s0002, Cagra.0084s0023, Cagra.0096s0007, Cagra.0096s0072, Cagra.0104s0019, Cagra.0104s0023, Cagra.0133s0002, Cagra.0133s0056, Cagra.0133s0069, Cagra.0147s0016, Cagra.0157s0005, Cagra.0157s0007, Cagra.0160s0007,
Cagra.0173s0002, Cagra.0173s0007, Cagra.0187s0001, Cagra.0196s0007, Cagra.0228s0010, Cagra.0228s0011, Cagra.0228s0038, Cagra.0239s0006, Cagra.0239s0008, Cagra.0239s0055, Cagra.0268s0015, Cagra.0301s0005, Cagra.0301s0045, Cagra.0301s0049, Cagra.0301s0075, Cagra.0316s0023, Cagra.0334s0026, Cagra.0334s0027, Cagra.0334s0034, Cagra.0342s0027, Cagra.0352s0004, Cagra.0352s0005, Cagra.0380s0013, Cagra.0391s0004, Cagra.0402s0053,
Cagra.0404s0005, Cagra.0404s0011, Cagra.0410s0014, Cagra.0418s0017, Cagra.0430s0037, Cagra.0430s0038, Cagra.0430s0047, Cagra.0434s0040, Cagra.0448s0051, Cagra.0448s0052, Cagra.0454s0002, Cagra.0456s0004, Cagra.0495s0002, Cagra.0495s0010, Cagra.0495s0037, Cagra.0495s0066, Cagra.0503s0006, Cagra.0534s0031, Cagra.0542s0011, Cagra.0562s0051, Cagra.0568s0101, Cagra.0568s0140, Cagra.0568s0149, Cagra.0568s0154, Cagra.0594s0008,
Cagra.0596s0017, Cagra.0596s0028, Cagra.0596s0038, Cagra.0605s0060, Cagra.0664s0015, Cagra.0666s0025, Cagra.0684s0010, Cagra.0684s0011, Cagra.0684s0041, Cagra.0690s0011, Cagra.0690s0047, Cagra.0690s0053, Cagra.0701s0030, Cagra.0716s0013, Cagra.0753s0003, Cagra.0769s0005, Cagra.0779s0007, Cagra.0799s0084, Cagra.0799s0114, Cagra.0824s0023, Cagra.0824s0028, Cagra.0824s0054, Cagra.0824s0060, Cagra.0824s0113, Cagra.0824s0114,
Cagra.0824s0129, Cagra.0834s0056, Cagra.0860s0016, Cagra.0860s0017, Cagra.0876s0038, Cagra.0876s0039, Cagra.0888s0015, Cagra.0888s0018, Cagra.0891s0031, Cagra.0894s0003, Cagra.0897s0033, Cagra.0897s0080, Cagra.0906s0017, Cagra.0909s0007, Cagra.0914s0001, Cagra.0914s0014, Cagra.0917s0024, Cagra.0926s0020, Cagra.0926s0054, Cagra.0932s0002, Cagra.0943s0005, Cagra.0952s0001, Cagra.0993s0109, Cagra.10009s0001, Cagra.10022s0001,
Cagra.10175s0005, Cagra.10266s0001, Cagra.1036s0014, Cagra.1036s0018, Cagra.10613s0002, Cagra.1062s0008, Cagra.10726s0002, Cagra.10726s0005, Cagra.10726s0016, Cagra.1078s0017, Cagra.1113s0001, Cagra.1125s0001, Cagra.11305s0002, Cagra.1148s0012, Cagra.1148s0013, Cagra.1150s0027, Cagra.11546s0009, Cagra.1157s0029, Cagra.11598s0002, Cagra.11654s0002, Cagra.11658s0002, Cagra.11896s0002, Cagra.1189s0021, Cagra.1194s0004, Cagra.1195s0007,
Cagra.1195s0017, Cagra.1209s0017, Cagra.12206s0001, Cagra.1225s0024, Cagra.12501s0002, Cagra.12501s0003, Cagra.1261s0001, Cagra.1261s0012, Cagra.12963s0003, Cagra.1317s0022, Cagra.1317s0023, Cagra.1317s0042, Cagra.1317s0052, Cagra.1317s0057, Cagra.1317s0058, Cagra.13261s0001, Cagra.1336s0011, Cagra.1361s0019, Cagra.1361s0056, Cagra.1365s0004, Cagra.1365s0094, Cagra.1365s0121, Cagra.1365s0124, Cagra.1367s0001, Cagra.1372s0007,
Cagra.13923s0003, Cagra.1393s0003, Cagra.1398s0039, Cagra.14002s0003, Cagra.1415s0009, Cagra.1424s0003, Cagra.1427s0003, Cagra.1429s0006, Cagra.1443s0015, Cagra.1443s0016, Cagra.1504s0034, Cagra.1508s0025, Cagra.1508s0045, Cagra.1508s0046, Cagra.15150s0003, Cagra.1533s0003, Cagra.1561s0029, Cagra.1569s0009, Cagra.15822s0012, Cagra.15822s0013, Cagra.1597s0014, Cagra.1619s0005, Cagra.1619s0009, Cagra.1619s0010, Cagra.1629s0068,
Cagra.1629s0089, Cagra.1642s0009, Cagra.1657s0003, Cagra.1670s0007, Cagra.1671s0233, Cagra.1671s0269, Cagra.1671s0309, Cagra.1671s0316, Cagra.1671s0350, Cagra.1681s0031, Cagra.1695s0012, Cagra.1695s0030, Cagra.1696s0035, Cagra.1696s0036, Cagra.1714s0008, Cagra.1725s0029, Cagra.1725s0030, Cagra.1725s0089, Cagra.17341s0002, Cagra.17390s0002, Cagra.1742s0004, Cagra.1744s0009, Cagra.1757s0019, Cagra.1777s0026, Cagra.1777s0027,
Cagra.1777s0028, Cagra.17783s0001, Cagra.17910s0001, Cagra.1822s0001, Cagra.1822s0005, Cagra.1822s0079, Cagra.1838s0004, Cagra.1890s0002, Cagra.1891s0004, Cagra.1891s0025, Cagra.1914s0036, Cagra.1917s0012, Cagra.1917s0013, Cagra.1952s0018, Cagra.1961s0058, Cagra.19658s0001, Cagra.1968s0007, Cagra.1968s0043, Cagra.1968s0050, Cagra.1968s0106, Cagra.1968s0113, Cagra.1968s0156, Cagra.1968s0157, Cagra.19778s0002, Cagra.2007s0061,
Cagra.2027s0008, Cagra.2097s0002, Cagra.2117s0009, Cagra.2117s0024, Cagra.2117s0050, Cagra.2197s0024, Cagra.2213s0001, Cagra.2236s0032, Cagra.2238s0032, Cagra.2238s0034, Cagra.2240s0007, Cagra.2240s0015, Cagra.2240s0025, Cagra.2240s0027, Cagra.2240s0038, Cagra.2240s0039, Cagra.2240s0046, Cagra.2281s0021, Cagra.2306s0007, Cagra.2306s0025, Cagra.2306s0026, Cagra.2315s0002, Cagra.2337s0002, Cagra.2346s0013, Cagra.2350s0041,
Cagra.2369s0001, Cagra.2374s0015, Cagra.2374s0030, Cagra.2374s0033, Cagra.2383s0008, Cagra.2428s0003, Cagra.2438s0046, Cagra.24395s0001, Cagra.24395s0002, Cagra.2460s0042, Cagra.2471s0043, Cagra.2481s0010, Cagra.2494s0001, Cagra.25006s0004, Cagra.2564s0025, Cagra.25895s0002, Cagra.25917s0014, Cagra.2625s0005, Cagra.2636s0010, Cagra.2636s0011, Cagra.26400s0001, Cagra.2692s0009, Cagra.27358s0001, Cagra.27404s0001, Cagra.2776s0005,
Cagra.2805s0002, Cagra.28753s0001, Cagra.2897s0023, Cagra.2897s0024, Cagra.2925s0015, Cagra.2925s0045, Cagra.2991s0034, Cagra.29993s0001, Cagra.30350s0001, Cagra.3132s0012, Cagra.3132s0027, Cagra.3166s0023, Cagra.3166s0024, Cagra.3356s0059, Cagra.3356s0085, Cagra.3373s0048, Cagra.3432s0008, Cagra.3467s0035, Cagra.3501s0034, Cagra.3501s0073, Cagra.3501s0074, Cagra.3501s0173, Cagra.3517s0007, Cagra.3517s0010, Cagra.3517s0022,
Cagra.3517s0023, Cagra.3519s0020, Cagra.3527s0008, Cagra.3598s0014, Cagra.3648s0001, Cagra.3745s0023, Cagra.3782s0003, Cagra.3807s0014, Cagra.3839s0003, Cagra.3957s0002, Cagra.3957s0003, Cagra.3960s0003, Cagra.3997s0003, Cagra.4003s0007, Cagra.4044s0003, Cagra.4093s0033, Cagra.4239s0007, Cagra.4273s0003, Cagra.4395s0006, Cagra.4395s0035, Cagra.4395s0038, Cagra.4395s0149, Cagra.4395s0210, Cagra.4395s0212, Cagra.4396s0071,
Cagra.4399s0022, Cagra.4399s0023, Cagra.4440s0003, Cagra.4456s0010, Cagra.4497s0012, Cagra.4686s0003, Cagra.4734s0002, Cagra.4734s0003, Cagra.4739s0005, Cagra.4849s0010, Cagra.4849s0014, Cagra.4909s0027, Cagra.4909s0028, Cagra.4909s0046, Cagra.4909s0050, Cagra.4936s0002, Cagra.4961s0003, Cagra.5224s0001, Cagra.5414s0015, Cagra.5476s0004, Cagra.5497s0022, Cagra.5497s0023, Cagra.5557s0002, Cagra.5597s0001, Cagra.5627s0001,
Cagra.5641s0028, Cagra.5647s0031, Cagra.5742s0007, Cagra.5770s0008, Cagra.5770s0010, Cagra.5954s0007, Cagra.5996s0002, Cagra.6133s0025, Cagra.6133s0026, Cagra.6152s0001, Cagra.6152s0002, Cagra.6378s0001, Cagra.6396s0001, Cagra.6624s0020, Cagra.6722s0006, Cagra.6738s0002, Cagra.6845s0050, Cagra.6845s0051, Cagra.6943s0008, Cagra.6943s0009, Cagra.6943s0010, Cagra.7234s0003, Cagra.7234s0004, Cagra.7245s0001, Cagra.7309s0002,
Cagra.7393s0015, Cagra.7487s0003, Cagra.7520s0008, Cagra.7717s0005, Cagra.7974s0002, Cagra.8264s0001, Cagra.8452s0002, Cagra.8942s0001, Cagra.8967s0004, Cagra.8967s0005, Cagra.9017s0004, Cagra.9568s0004
